One subsystem of Path2Models BMID000000142134, a genome-scale metabolic model of Paracoccidioides brasiliensis (strain ATCC MYA-826 / Pb01): 18 reactions and 25 genes.
The model assigns no subsystems; reactions are grouped by the KEGG pathway of their KEGG reaction, so a group may be only a fragment of its pathway. Arrows are two-way because the pipeline did not curate directions.

- H2O + cis-aconitate(3-) <-> isocitrate(3-) in the intracellular. isocitrate hydro-lyase (cis-aconitate-forming) (EC 4.2.1.3), encoded by PAAG_05048 or PAAG_07843.
- isocitrate(3-) <-> succinate(2-) + glyoxylate in the intracellular. isocitrate glyoxylate-lyase (succinate-forming) (EC 4.1.3.1), encoded by PAAG_04549 or PAAG_06951.
- H2O + acetyl-CoA(4-) + glyoxylate <-> H(+) + CoA + (S)-malate in the intracellular. acetyl-CoA:glyoxylate C-acetyltransferase (thioester-hydrolysing, carboxymethyl-forming) (EC 2.3.3.9, 4.1.3.2), encoded by PAAG_04542.
- H(+) + NADH(2-) + oxaloacetate <-> NAD(+) + (S)-malate in the intracellular. (S)-malate:NAD+ oxidoreductase (EC 1.1.1.299, 1.1.1.37, 1.1.1.38), encoded by PAAG_00053 or PAAG_08449.
- glycine + (6S)-5,6,7,8-tetrahydrofolate + NAD(+) <-> NADH(2-) + CO(2) + NH4(+) + (6R)-5,10-methylenetetrahydrofolate in the intracellular. glycine synthase (EC 1.4.4.2, 1.8.1.4, 2.1.2.10), encoded by PAAG_02935 or PAAG_03045.
- (6R)-5,10-methylenetetrahydrofolate + H2O + glycine <-> L-serine + (6S)-5,6,7,8-tetrahydrofolate in the intracellular. 5,10-Methylenetetrahydrofolate:glycine hydroxymethyltransferase (EC 2.1.2.1), encoded by PAAG_07412 or PAAG_08512 or PAAG_03045.
- L-serine + glyoxylate <-> glycine + 3-hydroxypyruvate in the intracellular. L-Serine:glyoxylate aminotransferase (EC 2.6.1.45), encoded by PAAG_07412 or PAAG_08512.
- H(+) + NADH(2-) + glyoxylate <-> glycolate + NAD(+) in the intracellular. Glycolate:NAD+ oxidoreductase (EC 1.1.1.26, 1.1.1.29, 1.1.1.79), encoded by PAAG_07725.
- hydrogen peroxide + glyoxylate <-> glycolate + dioxygen in the intracellular. Glycolate:oxygen 2-oxidoreductase (EC 1.1.3.-, 1.1.3.15), encoded by PAAG_07725.
- H(+) + NADPH + glyoxylate <-> glycolate + NADP(+) in the intracellular. glycolate:NADP+ oxidoreductase (EC 1.1.1.26, 1.1.1.79), encoded by PAAG_07725.
- 2 H2O + dioxygen <-> 2 hydrogen peroxide in the intracellular. hydrogen-peroxide:hydrogen-peroxide oxidoreductase (EC 1.11.1.21, 1.11.1.6), encoded by PAAG_01553 or PAAG_04580.
- 2 H(+) + 3-phospho-D-glycerate + 2-phosphonatoglycolate(3-) <-> D-ribulose 1,5-bisphosphate(4-) + dioxygen in the intracellular. D-Ribulose 1,5-bisphosphate oxygenase (EC 4.1.1.-, 4.1.1.39), encoded by PAAG_08334.
- H(+) + L-glutamine zwitterion + ADP + phosphate <-> NH4(+) + ATP + L-glutamate in the intracellular. L-Glutamate:ammonia ligase (ADP-forming) (EC 6.3.1.2), encoded by PAAG_04525 or PAAG_07003.
- formamide + H2O <-> NH4(+) + formate in the intracellular. Formamide amidohydrolase (EC 3.5.1.49), encoded by PAAG_03333.
- H2O + cis-aconitate(3-) <-> citrate in the intracellular. citrate hydro-lyase (cis-aconitate-forming) (EC 4.2.1.3, 4.2.1.4), encoded by PAAG_05048 or PAAG_07843.
- H2O + acetyl-CoA(4-) + oxaloacetate <-> H(+) + CoA + citrate in the intracellular. acetyl-CoA:oxaloacetate C-acetyltransferase (thioester-hydrolysing) (EC 2.3.3.1, 2.3.3.3, 4.1.3.7), encoded by PAAG_04550 or PAAG_08075 or PAAG_05150 or PAAG_05151.
- CoA + acetoacetyl-CoA(4-) <-> 2 acetyl-CoA(4-) in the intracellular. Acetyl-CoA:acetyl-CoA C-acetyltransferase (EC 2.3.1.16, 2.3.1.9), encoded by PAAG_03447 or PAAG_07786.
- H(+) + 3-phospho-D-glycerate + ADP <-> D-glycerate + ATP in the intracellular. ATP:(R)-glycerate 3-phosphotransferase (EC 2.7.1.31), encoded by PAAG_08862.

Genes: PAAG_05048, PAAG_07843, PAAG_04550, PAAG_08075, PAAG_05150, PAAG_05151, PAAG_00053, PAAG_08449, PAAG_03447, PAAG_07786, PAAG_04525, PAAG_07003, PAAG_08862, PAAG_07412, PAAG_08512, PAAG_03045, PAAG_04542, PAAG_04549, PAAG_06951, PAAG_03333, PAAG_07725, PAAG_02935, PAAG_01553, PAAG_04580, PAAG_08334

Subsystem: Glyoxylate and dicarboxylate metabolism